Organism: Ceratophyllum demersum
Source: MapMan bin assignment (PLAZA 5.0)

Genes assigned to this bin (2):
- CDE07G0505
- CDE05G2851

MapMan bin: Redox homeostasis > ascorbate-based redox regulation > dehydroascorbate reductase (DHAR)
Identifier: 10.5.3
Parent bin: Redox homeostasis > ascorbate-based redox regulation
